# protein > synthesis > ribosomal protein > eukaryotic > 60S subunit > L23A;protein > synthesis > ribosomal protein > eukaryotic > 60S subunit > L23A

Organism: Chlamydomonas reinhardtii
Source: MapMan bin assignment (MapMan 3, JGI v5.5)

Genes assigned to this bin (1):
- CHLRE_06g282500v5 (ribosomal protein L23a)

Parent bin: protein > synthesis > ribosomal protein > eukaryotic > 60S subunit > L23A;protein > synthesis > ribosomal protein > eukaryotic > 60S subunit
